Methionine biosynthesis in Clostridium perfringens ATCC 13124

Genome GCF_000013285.1 (Clostridia); 3 of 10 orthologous groups present.

- MetC, Cystathionine gamma-synthase (COG0626; EC 2.5.1.48): CPF_RS00860 (WP_011590094.1, 384 aa)
  O-succinyl-L-homoserine + L-cysteine = L,L-cystathionine + succinate + H(+)
- MetH1, Methionine synthase I (cobalamin-dependent), methyltransferase domain (COG0646; EC 2.1.1.13): CPF_RS08110 (WP_011590832.1, 279 aa)
  (6S)-5-methyl-5,6,7,8-tetrahydrofolate + L-homocysteine = (6S)-5,6,7,8-tetrahydrofolate + L-methionine
- MetK, S-adenosylmethionine synthetase (COG0192; EC 2.5.1.6): CPF_RS11870 (WP_003452418.1, 391 aa)
  L-methionine + ATP + H2O = S-adenosyl-L-methionine + phosphate + diphosphate
Not found in this genome: ThrA (COG0460), MetA (COG1897), MET2 (COG2021), MET17 (COG2873), MetE (COG0620), MetH2 (COG1410), MetK2 (COG1812)
